Ectoine biosynthesis in Halalkalibacter okhensis

Class: Amine and polyamine biosynthesis. Proteins placed by automatic annotation (unreviewed entries).

Sub-pathway: L-ectoine from L-aspartate 4-semialdehyde
Step 1 of 3: diaminobutyrate--2-oxoglutarate transaminase (EC 2.6.1.76). Genes: LQ50_03405 (A0A0B0IKA5)
  L-2,4-diaminobutanoate + 2-oxoglutarate = L-aspartate 4-semialdehyde + L-glutamate [RHEA:11160]
Step 2 of 3: diaminobutyrate acetyltransferase (EC 2.3.1.178). Genes: ectA (LQ50_03400, A0A0B0INQ6)
  L-2,4-diaminobutanoate + acetyl-CoA = (2S)-4-acetamido-2-aminobutanoate + CoA + H(+) [RHEA:16901]
Step 3 of 3: ectoine synthase (EC 4.2.1.108). Genes: ectC (LQ50_03410, A0A0B0IFE3)
  (2S)-4-acetamido-2-aminobutanoate = L-ectoine + H2O [RHEA:17281]
